Pathway: Pyruvate metabolism - Streptococcus gallolyticus UCN34
KEGG pathway sga00620
Organism: Streptococcus gallolyticus UCN34 (Prokaryotes > Bacteria > Bacilli > Streptococcus)
Genes are placed on KEGG's reference pathway by orthology. The organism may not use every step.
Class: Metabolism > Carbohydrate metabolism

Pyruvate oxidation, pyruvate => acetyl-CoA (module M00307, complete in this genome)
Step 1: Pyruvate + Thiamin diphosphate => 2-(alpha-Hydroxyethyl)thiamine diphosphate. Pyruvate + Thiamin diphosphate <=> 2-(alpha-Hydroxyethyl)thiamine diphosphate + CO2 (R00014, EC 1.2.4.1). Catalysed by pyruvate dehydrogenase E1 component subunit alpha: acoA (GALLO_0867); pyruvate dehydrogenase E1 component subunit beta: GALLO_0868.
Step 2: 2-(alpha-Hydroxyethyl)thiamine diphosphate + Enzyme N6-(lipoyl)lysine <=> [Dihydrolipoyllysine-residue acetyltransferase] S-acetyldihydrolipoyllysine + Thiamin diphosphate (R03270, EC 1.2.4.1). Catalysed by pyruvate dehydrogenase E1 component subunit alpha: acoA; pyruvate dehydrogenase E1 component subunit beta: GALLO_0868.
Step 3: [Dihydrolipoyllysine-residue acetyltransferase] S-acetyldihydrolipoyllysine <=> Acetyl-CoA + Enzyme N6-(dihydrolipoyl)lysine. Acetyl-CoA + Enzyme N6-(dihydrolipoyl)lysine <=> CoA + [Dihydrolipoyllysine-residue acetyltransferase] S-acetyldihydrolipoyllysine (R02569, EC 2.3.1.12). Catalysed by pyruvate dehydrogenase E2 component (dihydrolipoyllysine-residue acetyltransferase): GALLO_0869.
Alternative to steps 1-3: Pyruvate => Acetyl-CoA. Pyruvate + CoA + NAD+ <=> Acetyl-CoA + CO2 + NADH + H+ (R00209, EC 1.2.1.104). Catalysed by pyruvate dehydrogenase E1 component subunit alpha: acoA; pyruvate dehydrogenase E1 component subunit beta: GALLO_0868; dihydrolipoyl dehydrogenase: GALLO_0870; pyruvate dehydrogenase E2 component (dihydrolipoyllysine-residue acetyltransferase): GALLO_0869.
Step 4: Enzyme N6-(dihydrolipoyl)lysine <=> Enzyme N6-(lipoyl)lysine. Enzyme N6-(dihydrolipoyl)lysine + NAD+ <=> Enzyme N6-(lipoyl)lysine + NADH + H+ (R07618, EC 1.8.1.4). Catalysed by dihydrolipoyl dehydrogenase: GALLO_0870.

Phosphate acetyltransferase-acetate kinase pathway, acetyl-CoA => acetate (module M00579, complete in this genome)
Step 1: Acetyl-CoA <=> Acetyl phosphate. Acetyl-CoA + Orthophosphate <=> CoA + Acetyl phosphate (R00230, EC 2.3.1.8). Catalysed by phosphate acetyltransferase: pta (GALLO_1018).
Step 2: Acetyl phosphate <=> Acetate. ATP + Acetate <=> ADP + Acetyl phosphate (R00315, EC 2.7.2.1). Catalysed by acetate kinase: ack (GALLO_0095).

Further reactions
Phosphoenolpyruvate => Oxaloacetate. Orthophosphate + Oxaloacetate <=> H2O + Phosphoenolpyruvate + CO2 (R00345, EC 4.1.1.31). Catalysed by phosphoenolpyruvate carboxylase: GALLO_1515.
Phosphoenolpyruvate => Pyruvate. ATP + Pyruvate <=> ADP + Phosphoenolpyruvate (R00200, EC 2.7.1.40). Catalysed by pyruvate kinase: pyk (GALLO_0990).
Acetyl phosphate => Acetate. Acetyl phosphate + H2O <=> Acetate + Orthophosphate (R00317, EC 3.6.1.7). Catalysed by acylphosphatase: GALLO_1813.
Acetyl-CoA + Formate <=> Pyruvate. Acetyl-CoA + Formate <=> CoA + Pyruvate (R00212, EC 2.3.1.54). Catalysed by formate C-acetyltransferase: pflA (GALLO_1953).
Acetyl-CoA => Malonyl-CoA. ATP + Acetyl-CoA + HCO3- <=> ADP + Orthophosphate + Malonyl-CoA (R00742, EC 6.4.1.2). Catalysed by acetyl-CoA carboxylase, biotin carboxylase subunit: accC (GALLO_0343); acetyl-CoA carboxylase carboxyl transferase subunit alpha: accA (GALLO_0345); acetyl-CoA carboxylase carboxyl transferase subunit beta: accD (GALLO_0344); acetyl-CoA carboxylase biotin carboxyl carrier protein: accB (GALLO_0341).
Acetyl-CoA => alpha-Isopropylmalate. alpha-Isopropylmalate + CoA <=> Acetyl-CoA + 3-Methyl-2-oxobutanoic acid + H2O (R01213, EC 2.3.3.13). Catalysed by 2-isopropylmalate synthase: leuA (GALLO_0758).
Oxaloacetate <=> Phosphoenolpyruvate. ATP + Oxaloacetate <=> ADP + Phosphoenolpyruvate + CO2 (R00341, EC 4.1.1.49). Catalysed by phosphoenolpyruvate carboxykinase (ATP): GALLO_0747.
Phosphoenolpyruvate => Pyruvate. Nucleoside triphosphate + Pyruvate <=> NDP + Phosphoenolpyruvate (R02320, EC 2.7.1.40). Catalysed by pyruvate kinase: pyk.
(S)-Malate => (S)-Lactate. (S)-Malate <=> (S)-Lactate + CO2 (R11074, EC 4.1.1.101). Catalysed by malolactic enzyme: mleS (GALLO_2049).
(S)-Lactate <=> Pyruvate. (S)-Lactate + NAD+ <=> Pyruvate + NADH + H+ (R00703, EC 1.1.1.27). Catalysed by L-lactate dehydrogenase: ldhA (GALLO_1129), GALLO_1350, ldhB (GALLO_2034).
Acetaldehyde <=> Acetyl-CoA. Acetaldehyde + CoA + NAD+ <=> Acetyl-CoA + NADH + H+ (R00228, EC 1.2.1.10). Catalysed by acetaldehyde dehydrogenase / alcohol dehydrogenase: GALLO_0220.
Ethanol <=> Acetaldehyde. Ethanol + NAD+ <=> Acetaldehyde + NADH + H+ (R00754, EC 1.1.1.1). Catalysed by acetaldehyde dehydrogenase / alcohol dehydrogenase: GALLO_0220.
(R)-S-Lactoylglutathione => (R)-Lactate. (R)-S-Lactoylglutathione + H2O <=> Glutathione + (R)-Lactate (R01736, EC 3.1.2.6). Catalysed by hydroxyacylglutathione hydrolase: GALLO_1496.
(R)-S-Lactoylglutathione <=> Methylglyoxal. (R)-S-Lactoylglutathione <=> Glutathione + Methylglyoxal (R02530, EC 4.4.1.5). Catalysed by lactoylglutathione lyase: GALLO_0217, GALLO_1390.

Modules complete in this genome
Phosphate acetyltransferase-acetate kinase pathway, acetyl-CoA => acetate (M00579)
Pyruvate oxidation, pyruvate => acetyl-CoA (M00307)
